# Protein modification > phosphorylation > protein kinase (TLK)

Organism: Brassica rapa
Source: MapMan bin assignment (PLAZA 5.0)

Genes assigned to this bin (2):
- BraA02t05604Z
- BraA10t43988Z

Identifier: 18.4.20
Parent bin: Protein modification > phosphorylation
